Lipoic acid metabolism - Vagococcus penaei
KEGG pathway vpi00785
Organism: Vagococcus penaei (Prokaryotes > Bacteria > Bacilli > Vagococcus)
Derived from the reference map by orthology, which does not show that the pathway is active here.
Class: Metabolism > Metabolism of cofactors and vitamins

## Pyruvate oxidation, pyruvate => acetyl-CoA (module M00307, complete in this genome)
1) Pyruvate + Thiamin diphosphate => 2-(alpha-Hydroxyethyl)thiamine diphosphate. Pyruvate + Thiamin diphosphate <=> 2-(alpha-Hydroxyethyl)thiamine diphosphate + CO2 (R00014, EC 1.2.4.1). Catalysed by pyruvate dehydrogenase E1 component subunit alpha: BW732_01665, BW732_02750; pyruvate dehydrogenase E1 component subunit beta: BW732_02745, BW732_01660.
2) 2-(alpha-Hydroxyethyl)thiamine diphosphate + Enzyme N6-(lipoyl)lysine <=> [Dihydrolipoyllysine-residue acetyltransferase] S-acetyldihydrolipoyllysine + Thiamin diphosphate (R03270, EC 1.2.4.1). Catalysed by pyruvate dehydrogenase E1 component subunit alpha: BW732_01665, BW732_02750; pyruvate dehydrogenase E1 component subunit beta: BW732_02745, BW732_01660.
3) [Dihydrolipoyllysine-residue acetyltransferase] S-acetyldihydrolipoyllysine => Acetyl-CoA + Enzyme N6-(dihydrolipoyl)lysine. Acetyl-CoA + Enzyme N6-(dihydrolipoyl)lysine <=> CoA + [Dihydrolipoyllysine-residue acetyltransferase] S-acetyldihydrolipoyllysine (R02569, EC 2.3.1.12). Catalysed by pyruvate dehydrogenase E2 component (dihydrolipoyllysine-residue acetyltransferase): BW732_02740, BW732_03255, BW732_01655.
Alternative to steps 1-3: Pyruvate => Acetyl-CoA. Pyruvate + CoA + NAD+ <=> Acetyl-CoA + CO2 + NADH + H+ (R00209, EC 1.2.1.104). Catalysed by pyruvate dehydrogenase E1 component subunit alpha: BW732_01665, BW732_02750; pyruvate dehydrogenase E1 component subunit beta: BW732_02745, BW732_01660; dihydrolipoyl dehydrogenase: BW732_01650, BW732_10980, BW732_03270; pyruvate dehydrogenase E2 component (dihydrolipoyllysine-residue acetyltransferase): BW732_02740, BW732_03255, BW732_01655. Alternatively: 2 Reduced ferredoxin + Acetyl-CoA + CO2 + 2 H+ <=> 2 Oxidized ferredoxin + Pyruvate + CoA (R01196, EC 1.2.7.1). Catalysed by pyruvate-ferredoxin/flavodoxin oxidoreductase: BW732_09860. Alternatively: Pyruvate + CoA + Oxidized flavodoxin <=> Acetyl-CoA + CO2 + Reduced flavodoxin (R10866, EC 1.2.8.1). Catalysed by pyruvate-ferredoxin/flavodoxin oxidoreductase: BW732_09860.
4) Enzyme N6-(dihydrolipoyl)lysine <=> Enzyme N6-(lipoyl)lysine. Enzyme N6-(dihydrolipoyl)lysine + NAD+ <=> Enzyme N6-(lipoyl)lysine + NADH + H+ (R07618, EC 1.8.1.4). Catalysed by dihydrolipoyl dehydrogenase: BW732_01650, BW732_10980, BW732_03270.

## Further reactions
Dihydrolipoylprotein => Enzyme N6-(dihydrolipoyl)lysine. Dihydrolipoylprotein + Lipoyl-carrier protein E2 <=> Glycine cleavage system H + Enzyme N6-(dihydrolipoyl)lysine (R12432, EC 2.3.1.204). Catalysed by lipoyl-[GcvH]:protein N-lipoyltransferase: BW732_09005.
Dihydrolipoylprotein <=> Lipoylprotein. Dihydrolipoylprotein + NAD+ <=> Lipoylprotein + NADH + H+ (R03815, EC 1.8.1.4). Catalysed by dihydrolipoyl dehydrogenase: BW732_01650, BW732_10980, BW732_03270.
Links Enzyme N6-(dihydrolipoyl)lysine + 2-Methylpropanoyl-CoA and [Dihydrolipoyllysine-residue (2-methylpropanoyl)transferase] S-(2-methylpropanoyl)dihydrolipoyllysine. 2-Methylpropanoyl-CoA + Enzyme N6-(dihydrolipoyl)lysine <=> CoA + [Dihydrolipoyllysine-residue (2-methylpropanoyl)transferase] S-(2-methylpropanoyl)dihydrolipoyllysine (R02662, EC 2.3.1.168). Catalysed by 2-oxoisovalerate dehydrogenase E2 component (dihydrolipoyl transacylase): BW732_10995.
Links Enzyme N6-(dihydrolipoyl)lysine + (S)-2-Methylbutanoyl-CoA and [Dihydrolipoyllysine-residue (2-methylpropanoyl)transferase] S-(2-methylbutanoyl)dihydrolipoyllysine. (S)-2-Methylbutanoyl-CoA + Enzyme N6-(dihydrolipoyl)lysine <=> CoA + [Dihydrolipoyllysine-residue (2-methylpropanoyl)transferase] S-(2-methylbutanoyl)dihydrolipoyllysine (R03174, EC 2.3.1.168). Catalysed by 2-oxoisovalerate dehydrogenase E2 component (dihydrolipoyl transacylase): BW732_10995.
Links Enzyme N6-(dihydrolipoyl)lysine + 3-Methylbutanoyl-CoA and [Dihydrolipoyllysine-residue (2-methylpropanoyl)transferase] S-(3-methylbutanoyl)dihydrolipoyllysine. 3-Methylbutanoyl-CoA + Enzyme N6-(dihydrolipoyl)lysine <=> CoA + [Dihydrolipoyllysine-residue (2-methylpropanoyl)transferase] S-(3-methylbutanoyl)dihydrolipoyllysine (R04097, EC 2.3.1.168). Catalysed by 2-oxoisovalerate dehydrogenase E2 component (dihydrolipoyl transacylase): BW732_10995.
Links Thiamin diphosphate + 3-Methyl-2-oxobutanoic acid and 2-Methyl-1-hydroxypropyl-ThPP. 3-Methyl-2-oxobutanoic acid + Thiamin diphosphate <=> 2-Methyl-1-hydroxypropyl-ThPP + CO2 (R07599, EC 1.2.4.4). Catalysed by 2-oxoisovalerate dehydrogenase E1 component subunit alpha: BW732_10985; 2-oxoisovalerate dehydrogenase E1 component subunit beta: BW732_10990.
Links 2-Methyl-1-hydroxypropyl-ThPP + Enzyme N6-(lipoyl)lysine and Thiamin diphosphate + [Dihydrolipoyllysine-residue (2-methylpropanoyl)transferase] S-(2-methylpropanoyl)dihydrolipoyllysine. 2-Methyl-1-hydroxypropyl-ThPP + Enzyme N6-(lipoyl)lysine <=> [Dihydrolipoyllysine-residue (2-methylpropanoyl)transferase] S-(2-methylpropanoyl)dihydrolipoyllysine + Thiamin diphosphate (R07600, EC 1.2.4.4). Catalysed by 2-oxoisovalerate dehydrogenase E1 component subunit alpha: BW732_10985; 2-oxoisovalerate dehydrogenase E1 component subunit beta: BW732_10990.
Links Thiamin diphosphate + 4-Methyl-2-oxopentanoate and 3-Methyl-1-hydroxybutyl-ThPP. 4-Methyl-2-oxopentanoate + Thiamin diphosphate <=> 3-Methyl-1-hydroxybutyl-ThPP + CO2 (R07601, EC 1.2.4.4). Catalysed by 2-oxoisovalerate dehydrogenase E1 component subunit alpha: BW732_10985; 2-oxoisovalerate dehydrogenase E1 component subunit beta: BW732_10990.
Links 3-Methyl-1-hydroxybutyl-ThPP + Enzyme N6-(lipoyl)lysine and Thiamin diphosphate + [Dihydrolipoyllysine-residue (2-methylpropanoyl)transferase] S-(3-methylbutanoyl)dihydrolipoyllysine. 3-Methyl-1-hydroxybutyl-ThPP + Enzyme N6-(lipoyl)lysine <=> [Dihydrolipoyllysine-residue (2-methylpropanoyl)transferase] S-(3-methylbutanoyl)dihydrolipoyllysine + Thiamin diphosphate (R07602, EC 1.2.4.4). Catalysed by 2-oxoisovalerate dehydrogenase E1 component subunit alpha: BW732_10985; 2-oxoisovalerate dehydrogenase E1 component subunit beta: BW732_10990.
Links Thiamin diphosphate + (S)-3-Methyl-2-oxopentanoic acid and 2-Methyl-1-hydroxybutyl-ThPP. (S)-3-Methyl-2-oxopentanoic acid + Thiamin diphosphate <=> 2-Methyl-1-hydroxybutyl-ThPP + CO2 (R07603, EC 1.2.4.4). Catalysed by 2-oxoisovalerate dehydrogenase E1 component subunit alpha: BW732_10985; 2-oxoisovalerate dehydrogenase E1 component subunit beta: BW732_10990.
Links 2-Methyl-1-hydroxybutyl-ThPP + Enzyme N6-(lipoyl)lysine and Thiamin diphosphate + [Dihydrolipoyllysine-residue (2-methylpropanoyl)transferase] S-(2-methylbutanoyl)dihydrolipoyllysine. 2-Methyl-1-hydroxybutyl-ThPP + Enzyme N6-(lipoyl)lysine <=> [Dihydrolipoyllysine-residue (2-methylpropanoyl)transferase] S-(2-methylbutanoyl)dihydrolipoyllysine + Thiamin diphosphate (R07604, EC 1.2.4.4). Catalysed by 2-oxoisovalerate dehydrogenase E1 component subunit alpha: BW732_10985; 2-oxoisovalerate dehydrogenase E1 component subunit beta: BW732_10990.
(R)-Lipoate => Lipoyl-AMP. ATP + (R)-Lipoate <=> Diphosphate + Lipoyl-AMP (R07770, EC 6.3.1.20). Catalysed by lipoate---protein ligase: BW732_08580.
Octanoic acid => [Lipoyl-carrier protein E2]-N6-octanoyl-L-lysine. ATP + Octanoic acid + Lipoyl-carrier protein E2 <=> [Lipoyl-carrier protein E2]-N6-octanoyl-L-lysine + AMP + Diphosphate (R12429, EC 6.3.1.20). Catalysed by lipoate---protein ligase: BW732_08580.
(R)-Lipoate => Lipoylprotein. ATP + (R)-Lipoate + Glycine cleavage system H <=> Lipoylprotein + AMP + Diphosphate (R12433, EC 6.3.1.20). Catalysed by lipoate---protein ligase: BW732_08580.
Dihydrolipoate => Dihydrolipoyl-AMP. ATP + Dihydrolipoate <=> Dihydrolipoyl-AMP + Diphosphate (R12434). Catalysed by lipoate---protein ligase: BW732_08580.
(R)-Lipoate => Enzyme N6-(lipoyl)lysine. ATP + (R)-Lipoate + Lipoyl-carrier protein E2 <=> Enzyme N6-(lipoyl)lysine + AMP + Diphosphate (R12449, EC 6.3.1.20). Catalysed by lipoate---protein ligase: BW732_08580.

## Other genes on the map
BW732_09845: hypothetical protein [K02437]

## Modules complete in this genome
Pyruvate oxidation, pyruvate => acetyl-CoA (M00307)
